A KEGG organism pathway
Organism: Actinoalloteichus caeruleus (Prokaryotes > Bacteria > Actinomycetota > Actinoalloteichus)
Projected from a reference pathway through KEGG orthologs, so not all of it need apply to this organism.
Only part of this genome's gene assignments is listed here.

Genes
- ACOJVX_18045: polyribonucleotide nucleotidyltransferase [K00962; EC 2.7.7.8]
- ruvC (ACOJVX_07775): crossover junction endodeoxyribonuclease RuvC [K01159; EC 3.1.21.10]
- ACOJVX_06865: DnaB-like helicase C-terminal domain-containing protein [K02314; EC 5.6.2.3]
- dnaG (ACOJVX_18970): DNA primase [K02316; EC 2.7.7.101]
- polA (ACOJVX_07575): DNA polymerase I [K02335; EC 2.7.7.7]
- dnaE (ACOJVX_17690): DNA polymerase III subunit alpha [K02337; EC 2.7.7.7]
- dnaN (ACOJVX_00010): DNA polymerase III subunit beta [K02338; EC 2.7.7.7]
- dnaN (ACOJVX_01225): DNA polymerase III subunit beta [K02338; EC 2.7.7.7]
- ACOJVX_05545: DEDD exonuclease domain-containing protein [K02342; EC 2.7.7.7]
- ruvB (ACOJVX_07785): holliday junction DNA helicase RuvB [K03551; EC 5.6.2.4]
- recA (ACOJVX_05915): recombination protein RecA [K03553]
- recX (ACOJVX_05920): regulatory protein [K03565]
- recO (ACOJVX_19050): DNA repair protein RecO (recombination protein O) [K03584]
- recF (ACOJVX_00020): DNA replication and repair protein RecF [K03629]
- recN (ACOJVX_07400): DNA repair protein RecN (Recombination protein N) [K03631]
- recG (ACOJVX_04765): ATP-dependent DNA helicase RecG [K03655; EC 5.6.2.4]

The pathway described above: Homologous recombination - Actinoalloteichus caeruleus
KEGG pathway acau03440
Class: Genetic Information Processing > Replication and repair
